MapMan bin: RNA processing > mRNA silencing > transacting siRNA pathway > regulatory protein (AGO7)
Species: Arabidopsis thaliana
Database: MapMan bin assignment (MapMan store resource 532)
Identifier: 16.5.1.6
Parent bin: RNA processing > mRNA silencing > transacting siRNA pathway

Genes assigned to this bin (1):
- AGO7 (Argonaute family protein)
